Cell wall organisation > sporopollenin > exine wall formation
Tarenaya hassleriana, MapMan bin assignment (PLAZA 5.0)

Identifier: 21.8.3
Parent bin: Cell wall organisation > sporopollenin
Child terms with annotated genes: Cell wall organisation > sporopollenin > exine wall formation > exine patterning factor (DEX1) (1); Cell wall organisation > sporopollenin > exine wall formation > exine patterning factor (NEF1) (1); Cell wall organisation > sporopollenin > exine wall formation > primexine deposition factor (NPU) (1)

Cell wall organisation > sporopollenin > exine wall formation > exine patterning factor (DEX1) (1):
THA.LOC104816221

Cell wall organisation > sporopollenin > exine wall formation > exine patterning factor (NEF1) (1):
- THA.LOC104825454

Cell wall organisation > sporopollenin > exine wall formation > primexine deposition factor (NPU) (1):
THA.LOC104823356
